EMBL GEMs Cobetia crustatorum JO1: genome-scale metabolic model of Cobetia crustatorum JO1
Built automatically with CarveMe from the RefSeq genome (Machado et al. 2018, PMID 30192979).

The model has 1927 reactions, 1379 metabolites and 856 genes. Metabolites by compartment: cytosol 863, periplasm 295, extracellular space 221.
The model file names no subsystems; reactions are grouped by the subsystem or pathway that their identifiers have in BiGG, VMH, KEGG or MetaCyc, so a group may be only a fragment of its pathway.

Subsystems (reactions, genes):
- Exchange and demand reactions: 218, 0
- Transport, Outer Membrane Porin: 169, 5
- Glycerophospholipid metabolism: 166, 21
- Transport, Inner Membrane: 164, 92
- Cofactor and Prosthetic Group Biosynthesis: 133, 111
- Cell Envelope Biosynthesis: 111, 43
- Nucleotide Salvage Pathway: 83, 52
- Alternate Carbon Metabolism: 80, 69
- Transport: 76, 76
- Lipopolysaccharide Biosynthesis / Recycling: 58, 31
- Membrane Lipid Metabolism: 50, 23
- Arginine and proline metabolism: 40, 39
- Transport, extracellular: 38, 37
- Inorganic Ion Transport and Metabolism: 36, 25
- Transport, Outer Membrane: 30, 13
- Oxidative Phosphorylation: 25, 41
- PHAs Metabolism: 24, 2
- Purine and Pyrimidine Biosynthesis: 21, 18
- Tyrosine, Tryptophan, and Phenylalanine Metabolism: 19, 18
- Valine, leucine, and isoleucine metabolism: 18, 16
- Lysine metabolism: 16, 8
- Reactions with no subsystem: 15, 10
- Murein Recycling: 14, 14
- Methionine Metabolism: 14, 11
- Glycolysis / Gluconeogenesis: 14, 22
- Folate Metabolism: 14, 13
- Pentose phosphate pathway: 14, 11
- Histidine metabolism: 13, 14
- Cysteine Metabolism: 12, 18
- Threonine and Lysine Metabolism: 12, 15
- Murein Biosynthesis: 11, 5
- Nitrogen metabolism: 10, 7
- Citric Acid Cycle: 9, 14
- Alanine and Aspartate Metabolism: 9, 13
- 4 hydroxyphenylacetate catabolism: 8, 7
- Amino acids and related molecules: 8, 4
- Pyruvate metabolism: 7, 10
- Glycine and Serine Metabolism: 7, 10
- Anaplerotic Reactions: 7, 8
- Tyrosine metabolism: 6, 6
- Methylglyoxal Metabolism: 6, 9
- Aromatic Compounds Degradation, B Ketoadipate pathway: 5, 1
- Lipids: 5, 1
- Valine, leucine and isoleucine degradation: 5, 2
- Glutamate metabolism: 5, 7
- TCA cycle: 4, 5
- Purine metabolism: 4, 2
- Aromatic Compound degradation: 4, 1
- Glycine, serine, alanine, and threonine metabolism: 4, 3
- Glycolysis: 3, 2
- Aromatic Acid Breakdown: 3, 5
- Fatty Acid Degradation: 3, 4
- Butanoate metabolism: 3, 2
- Nucleotides and nucleic acids: 3, 2
- Amino Acid Metabolism: 3, 4
- Glycerolipid metabolism: 3, 4
- Nucleotides: 3, 3
- Putative Transporters: 3, 2
- Pyrimidine metabolism: 3, 2
- Folate biosynthesis: 3, 1
- Pyrimidine catabolism: 3, 2
- Fatty acid activation: 3, 2
- Glyoxylate and dicarboxylate metabolism: 3, 4
- Glyoxylate Metabolism: 3, 2
- Vitamins and Cofactor Biosynthesis: 2, 2
- Propanoate metabolism: 2, 3
- Carbohydrates and related molecules: 2, 2
- Glycine, serine and threonine metabolism: 2, 3
- Alternate Carbon and Nitrogen source, Amines and Polyamines Metabolism: 2, 2
- Other Amino Acid Metabolism: 2, 4
- Transport, ABC system: 2, 7
- Riboflavin metabolism: 2, 3
- Central Metabolism: 2, 3
- NAD Metabolism: 2, 1
- Biomass and maintenance functions: 2, 3
- Gluconeogenesis: 2, 2
- Respiration: 2, 2
- ATP-driven transport: 2, 5
- Benzoate degradation: 1, 1
- Urea cycle and metabolism of amino groups: 1, 1
- IMP Biosynthesis: 1, 0
- Redox Metabolism: 1, 2
- Sulfur metabolism: 1, 1
- Cellulose Metabolism: 1, 0
- UTP/CTP de novo Synthesis: 1, 0
- Tetrahydrobiopterin: 1, 1
- Methane metabolism: 1, 2
- Energy Metabolism: 1, 0
- Terpenoid backbone biosynthesis: 1, 1
- Channel-type facilitator: 1, 5
- Starch and sucrose metabolism: 1, 1
- Polyprenyl Metabolism: 1, 1
- Photosynthesis: 1, 1
- Nicotinate and nicotinamide metabolism: 1, 1
- Other: 1, 0
- Nitrite metabolism: 1, 1
- Arabinogalactan biosynthesis: 1, 1
- Homogentisate Pathway: 1, 1
- Fatty Acid Metabolism: 1, 0
- Vitamin B6 metabolism: 1, 2
- Pyridoxine Metabolism: 1, 1
- Galactose metabolism: 1, 1
- Alternate Carbon source: 1, 0
- Oxidoreduction of electron transfer metabolites: 1, 1
- SUCC transport: 1, 1
- Phosphate and sulfur: 1, 0
- Cofactor and Prosthetic Group Metabolism: 1, 2
- Nucleotide interconversion: 1, 0
- Thiamine metabolism: 1, 1
- Tryptophan metabolism: 1, 3
- Aminosugar metabolism: 1, 1

Biomass reaction Biomass reaction: 0.000215957 10-Formyltetrahydrofolate + 0.497466 L-Alanine + 0.000215957 S-Adenosyl-L-methionine + 0.286451 L-Arginine + 0.233442 L-Asparagine + 0.233442 L-Aspartate + 52.4155 ATP + 0.00504062 Calcium + 0.00504062 Chloride + 0.000557809 Coenzyme A + 9.68419e-05 Co2+ + 0.129292 CTP + 0.000686609 Cu2+ + 0.0886878 L-Cysteine + 0.0253397 DATP + 0.0261638 DCTP + 0.0261638 DGTP + 0.0253397 DTTP + 0.000215957 Flavin adenine dinucleotide oxidized + 0.00650293 Fe2+ + 0.00756142 Fe3+ + 0.254849 L-Glutamine + 0.254849 L-Glutamate + 0.59329 Glycine + 0.208303 GTP + 47.0666 H2O + 0.0917461 L-Histidine + 0.281354 L-Isoleucine + 0.189029 Potassium + 0.436303 L-Leucine + 0.332324 L-Lysine + 0.148832 L-Methionine + 0.00840103 Magnesium + 0.000215957 5,10-Methylenetetrahydrofolate + 0.000669178 Mn2+ + 9.68419e-05 Menaquinol 8 + 0.00177318 Nicotinamide adenine dinucleotide + 0.000432883 Nicotinamide adenine dinucleotide phosphate + 0.179414 L-Phenylalanine + 0.214074 L-Proline + 0.000215957 Pyridoxal 5'-phosphate + 0.000215957 Riboflavin + 0.208977 L-Serine + 0.004201 Sulfate + 0.000215957 5,6,7,8-Tetrahydrofolate + 0.000215957 Thiamine diphosphate + 0.245675 L-Threonine + 0.0550478 L-Tryptophan + 0.133541 L-Tyrosine + 0.0968419 Undecaprenyl-diphospho-N-acetylmuramoyl-(N-acetylglucosamine)-L-ala-D-glu-meso-2,6-diaminopimeloyl-D-ala-D-ala + 0.139553 UTP + 0.409798 L-Valine + 0.000330231 Zinc => 52.2462 ADP + 52.2462 H+ + 52.242 Phosphate + 0.749462 Diphosphate